Lactobacillus kisonensis DSM 19906 = JCM 15041 (Tjmoutinho/Lactobacillus): Pyrimidine metabolism
Organism: Lentilactobacillus kisonensis DSM 19906 = JCM 15041
40 reactions and 53 genes.
The model file names no subsystems; reactions are grouped by the subsystem or pathway that their identifiers have in BiGG, VMH, KEGG or MetaCyc, so a group may be only a fragment of its pathway.

1. ATP:CMP phosphotransferase, EC 2.7.4.14, 2.7.4.25
   ATP + CMP + H+ <=> ADP + CDP  (cytosol)
   Genes: 1423766_._3_._peg_._73

2. 2'-Deoxycytidine diphosphate:oxidized-thioredoxin 2'-oxidoreductase, EC 1.17.4.1
   CDP + trdrd => H2O + dCDP + trdox  (cytosol)
   Genes: (1423766_._3_._peg_._2994 or 1423766_._3_._peg_._2995) and 1423766_._3_._peg_._2993 and 1423766_._3_._peg_._3807

3. ATP:dCMP phosphotransferase, EC 2.7.4.14, 2.7.4.25
   ATP + H+ + dCMP <=> ADP + dCDP  (cytosol)
   Genes: 1423766_._3_._peg_._73

4. NADPH:oxidized-thioredoxin oxidoreductase, EC 1.6.4.5, 1.8.1.9
   NADPH + H+ + trdox <=> NADP + trdrd  (cytosol)
   Genes: 1423766_._3_._peg_._1412 or 1423766_._3_._peg_._2790

5. 2'-Deoxyuridine 5'-diphosphate:oxidized-thioredoxin 2'-oxidoreductase, EC 1.17.4.1
   UDP + trdrd => H2O + dUDP + trdox  (cytosol)
   Genes: (1423766_._3_._peg_._2994 or 1423766_._3_._peg_._2995) and 1423766_._3_._peg_._2993 and 1423766_._3_._peg_._3807

6. ATP:dUMP phosphotransferase, EC 2.7.4.4, 2.7.4.9
   ATP + H+ + dUMP <=> ADP + dUDP  (cytosol)
   Genes: 1423766_._3_._peg_._234

7. 2'-Deoxyuridine 5'-triphosphate:oxydized-thioredoxin 2'-oxidoreductase, EC 1.17.4.2
   CTP + trdrd => H2O + dCTP + trdox  (cytosol)

8. dCMP aminohydrolase, EC 3.5.4.12
   H2O + H+ + dCMP => NH3 + dUMP  (cytosol)
   Genes: 1423766_._3_._peg_._1961

9. ATP:deoxyuridine 5'-phosphotransferase, EC 2.7.1.21
   ATP + Deoxyuridine <=> ADP + H+ + dUMP  (cytosol)
   Genes: 1423766_._3_._peg_._2068 or 1423766_._3_._peg_._2069

10. 5,10-Methylenetetrahydrofolate:dUMP C-methyltransferase, EC 2.1.1.45
   5-10-Methylenetetrahydrofolate + dUMP => dTMP + Dihydrofolate  (cytosol)
   Genes: 1423766_._3_._peg_._87 or 1423766_._3_._peg_._88

11. ATP:thymidine 5'-phosphotransferase, EC 2.7.1.21
   ATP + Thymidine <=> ADP + H+ + dTMP  (cytosol)
   Genes: 1423766_._3_._peg_._2068 or 1423766_._3_._peg_._2069

12. ATP:dTMP phosphotransferase, EC 2.7.4.12, 2.7.4.13, 2.7.4.9
   ATP + H+ + dTMP <=> ADP + dTDP  (cytosol)
   Genes: 1423766_._3_._peg_._3005

13. (S)-Dihydroorotate amidohydrolase, EC 3.5.2.3
   H2O + S-Dihydroorotate <=> H+ + N-Carbamoyl-L-aspartate  (cytosol)
   Genes: 1423766_._3_._peg_._1263 or 1423766_._3_._peg_._1264 or 1423766_._3_._peg_._1265 or 1423766_._3_._peg_._1266

14. ITP:cytidine 5'-phosphotransferase, EC 2.7.1.48
   ITP + Cytidine <=> CMP + H+ + IDP  (cytosol)
   Genes: 1423766_._3_._peg_._73

15. ITP:uridine 5'-phosphotransferase, EC 2.7.1.48
   ITP + Uridine <=> H+ + IDP + UMP  (cytosol)
   Genes: 1423766_._3_._peg_._276

16. GTP:uridine 5'-phosphotransferase, EC 2.7.1.48
   GTP + Uridine <=> GDP + H+ + UMP  (cytosol)
   Genes: 1423766_._3_._peg_._276

17. ATP:UMP phosphotransferase, EC 2.7.4.14, 2.7.4.22, 2.7.4.4
   ATP + H+ + UMP <=> ADP + UDP  (cytosol)
   Genes: 1423766_._3_._peg_._934 or 1423766_._3_._peg_._234

18. ATP:uridine 5'-phosphotransferase, EC 2.7.1.48
   ATP + Uridine <=> ADP + H+ + UMP  (cytosol)
   Genes: 1423766_._3_._peg_._276

19. GTP:cytidine 5'-phosphotransferase, EC 2.7.1.-, 2.7.1.48
   GTP + Cytidine <=> GDP + CMP + H+  (cytosol)
   Genes: 1423766_._3_._peg_._276

20. 2',3'-Cyclic CMP 3'-nucleotidohydrolase, EC 3.1.4.16
   H2O + 2',3'-Cyclic CMP => H+ + 3'-CMP  (cytosol)
   Genes: 1423766_._3_._peg_._1394

21. 2',3'-Cyclic UMP 3'-nucleotidohydrolase, EC 3.1.4.16
   H2O + 2',3'-Cyclic UMP => H+ + 3'-UMP  (cytosol)
   Genes: 1423766_._3_._peg_._1394

22. UTP:L-glutamine amido-ligase (ADP-forming), EC 6.3.4.2
   H2O + ATP + L-Glutamine + UTP => ADP + Phosphate + L-Glutamate + CTP + 2 H+  (cytosol)
   Genes: (1423766_._3_._peg_._2652 or 1423766_._3_._peg_._2653 or 1423766_._3_._peg_._2654) or (1423766_._3_._peg_._1979 or 1423766_._3_._peg_._1980)

23. UTP:ammonia ligase(ADP-forming), EC 6.3.4.2
   ATP + NH3 + UTP <=> ADP + Phosphate + CTP + 2 H+  (cytosol)
   Genes: (1423766_._3_._peg_._2652 or 1423766_._3_._peg_._2653 or 1423766_._3_._peg_._2654) or (1423766_._3_._peg_._1979 or 1423766_._3_._peg_._1980)

24. 5-Methylcytosine aminohydrolase, EC 3.5.4.1
   H2O + H+ + 5-Methylcytosine => NH3 + Thymine  (cytosol)
   Genes: 1423766_._3_._peg_._592

25. hydrogen-carbonate:L-glutamine amido-ligase (ADP-forming, carbamate-phosphorylating), EC 6.3.5.5
   H2O + 2 ATP + L-Glutamine + H2CO3 => 2 ADP + Phosphate + L-Glutamate + 2 H+ + Carbamoylphosphate  (cytosol)
   Genes: (1423766_._3_._peg_._1268 or 1423766_._3_._peg_._149) and (1423766_._3_._peg_._1269 or 1423766_._3_._peg_._1270 or 1423766_._3_._peg_._151 or 1423766_._3_._peg_._152)

26. Carbamoyl-phosphate:L-aspartate carbamoyltransferase, EC 2.1.3.2
   L-Aspartate + Carbamoylphosphate => Phosphate + H+ + N-Carbamoyl-L-aspartate  (cytosol)
   Genes: 1423766_._3_._peg_._1267

27. ATP:cytidine 5'-phosphotransferase, EC 2.7.1.-, 2.7.1.213, 2.7.1.48
   ATP + Cytidine <=> ADP + CMP + H+  (cytosol)
   Genes: 1423766_._3_._peg_._276

28. UTP:cytidine 5'-phosphotransferase, EC 2.7.1.48
   UTP + Cytidine <=> UDP + CMP + H+  (cytosol)
   Genes: 1423766_._3_._peg_._276

29. Deoxycytidine aminohydrolase, EC 3.5.4.14, 3.5.4.5
   H2O + H+ + Deoxycytidine => NH3 + Deoxyuridine  (cytosol)
   Genes: 1423766_._3_._peg_._243

30. deoxyuridine:orthophosphate 2-deoxy-D-ribosyltransferase, EC 2.4.2.1, 2.4.2.23, 2.4.2.3
   Phosphate + Deoxyuridine <=> Uracil + deoxyribose-1-phosphate  (cytosol)
   Genes: (1423766_._3_._peg_._883 or 1423766_._3_._peg_._884) or 1423766_._3_._peg_._881

31. uracil hydro-lyase (adding D-ribose 5-phosphate;pseudouridine-5'-phosphate-forming), EC 3.2.-.-, 4.2.1.70
   Uracil + ribose-5-phosphate => H2O + Pseudouridine 5'-phosphate  (cytosol)
   Genes: (1423766_._3_._peg_._146 or 1423766_._3_._peg_._147) and (1423766_._3_._peg_._63 or 1423766_._3_._peg_._64)

32. UMP:diphosphate phospho-alpha-D-ribosyltransferase, EC 2.4.2.9
   Uracil + PRPP => PPi + H+ + UMP  (cytosol)
   Genes: 1423766_._3_._peg_._148 and 1423766_._3_._peg_._2077

33. Uridine:phosphate alpha-D-ribosyltransferase, EC 2.4.2.2, 2.4.2.3
   Phosphate + Uridine <=> Uracil + Ribose 1-phosphate  (cytosol)
   Genes: 1423766_._3_._peg_._881

34. Cytidine:orthophosphate alpha-D-ribosyltransferase, EC 2.4.2.2
   Phosphate + Cytidine <=> Cytosine + Ribose 1-phosphate  (cytosol)
   Genes: 1423766_._3_._peg_._881

35. Cytosine aminohydrolase, EC 3.5.4.1
   H2O + H+ + Cytosine => NH3 + Uracil  (cytosol)
   Genes: 1423766_._3_._peg_._592

36. (S)-dihydroorotate:fumarate oxidoreductase, EC 1.3.3.1, 1.3.98.1
   O2 + S-Dihydroorotate => H2O2 + Orotate  (cytosol)
   Genes: 1423766_._3_._peg_._3835 or 1423766_._3_._peg_._3836

37. Orotidine-5'-phosphate:diphosphate phospho-alpha-D-ribosyl-transferase, EC 2.4.2.10
   PRPP + Orotate => PPi + H+ + Orotidylic acid  (cytosol)
   Genes: 1423766_._3_._peg_._3837 or 1423766_._3_._peg_._2097

38. orotidine-5'-phosphate carboxy-lyase (UMP-forming), EC 4.1.1.23
   H+ + Orotidylic acid => CO2 + UMP  (cytosol)
   Genes: 1423766_._3_._peg_._3838

39. Cytidine aminohydrolase, EC 3.5.4.5
   H2O + H+ + Cytidine => NH3 + Uridine  (cytosol)
   Genes: 1423766_._3_._peg_._243

40. dUTP nucleotidohydrolase, EC 3.6.1.19, 3.6.1.23
   H2O + dUTP => PPi + 2 H+ + dUMP  (cytosol)
   Genes: (1423766_._3_._peg_._2386 or 1423766_._3_._peg_._2527 or 1423766_._3_._peg_._2528) or 1423766_._3_._peg_._499